Peroxisome - Bacillus altitudinis
KEGG pathway balt04146
Organism: Bacillus altitudinis (Prokaryotes > Bacteria > Bacilli > Bacillus)
Derived from the reference map by orthology, which does not show that the pathway is active here.
Class: Cellular Processes > Transport and catabolism

Peroxisomes are essential organelles that play a key role in redox signalling and lipid homeostasis. They contribute to many crucial metabolic processes such as fatty acid oxidation, biosynthesis of ether lipids and free radical detoxification. The biogenesis of peroxisomes starts with the early peroxins PEX3, PEX16 and PEX19 and proceeds via several steps. The import of membrane proteins into peroxisomes needs PEX19 for recognition, targeting and insertion via docking at PEX3. Matrix proteins in the cytosol are recognized by peroxisomal targeting signals (PTS) and transported to the docking complex at the peroxisomal membrane. Peroxisomes' deficiencies lead to severe and often fatal inherited peroxisomal disorders (PD). PDs are usually classified in two groups. The first group is disorders of peroxisome biogenesis which include Zellweger syndrome, and the second group is single peroxisomal enzyme deficiencies.

Genes:
CFN77_05150: fatty acid--CoA ligase family protein [K01897; EC 6.2.1.3]
CFN77_13535: long-chain fatty acid--CoA ligase [K01897; EC 6.2.1.3]
CFN77_13740: NADP-dependent isocitrate dehydrogenase [K00031; EC 1.1.1.42]
CFN77_09630: hydroxymethylglutaryl-CoA lyase [K01640; EC 4.1.3.4]
CFN77_04760: catalase [K03781; EC 1.11.1.6]
CFN77_19620: catalase [K03781; EC 1.11.1.6]
CFN77_10065: superoxide dismutase family protein [K04565; EC 1.15.1.1]
CFN77_10035: superoxide dismutase [K04564; EC 1.15.1.1]
CFN77_11935: superoxide dismutase [K04564; EC 1.15.1.1]
